S-adenosyl-L-methionine biosynthesis in Nocardia fluminea

Class: Amino-acid biosynthesis. Proteins placed by automatic annotation (unreviewed entries).

Sub-pathway: S-adenosyl-L-methionine from L-methionine
Step 1 of 1: methionine adenosyltransferase (EC 2.5.1.6). Genes: metK (ATK86_5819, A0A2N3VIB7)
  L-methionine + ATP + H2O = S-adenosyl-L-methionine + phosphate + diphosphate [RHEA:21080]
